Gut microbiome atlas model msp_0088: Streptomycin biosynthesis
Organism: Butyricimonas sp. Marseille-P3923 (metagenomic species pangenome msp_0088)
7 reactions.
The model file names no subsystems; reactions are grouped by the subsystem or pathway that their identifiers have in BiGG, VMH, KEGG or MetaCyc, so a group may be only a fragment of its pathway.

1. ATP:D-glucose 6-phosphotransferase, EC 2.7.1.1, 2.7.1.2
   ATP + D-Glucose -> ADP + D-glucose-6-phosphate  (cytosol)

2. myo-Inositol:NAD+ 2-oxidoreductase, EC 1.1.1.18
   NADH + H+ + 2-Inosose -> NAD + L-Inositol  (cytosol)

3. 1D-myo-Inositol 3-phosphate phosphahydrolase, EC 3.1.3.25
   H2O + Inositol 3-phosphate -> Phosphate + H+ + L-Inositol  (cytosol)

4. dTTP:alpha-D-glucose-1-phosphate thymidylyltransferase, EC 2.7.7.24, 2.7.7.33
   Glucose-1-phosphate + TTP <-> PPi + dTDPglucose  (cytosol)

5. dTDPglucose 4,6-hydro-lyase, EC 4.2.1.46
   dTDPglucose -> H2O + dTDP-4-oxo-6-deoxy-D-glucose  (cytosol)

6. dTDP-4-dehydro-6-deoxy-D-glucose 3,5-epimerase, EC 5.1.3.13
   dTDP-4-oxo-6-deoxy-D-glucose <-> dTDP-4-oxo-L-rhamnose  (cytosol)

7. dTDP-6-deoxy-L-mannose:NADP+ 4-oxidoreductase, EC 1.1.1.133
   NADPH + H+ + dTDP-4-oxo-L-rhamnose -> NADP + dTDP-rhamnose  (cytosol)